One subsystem of Gut microbiome atlas model msp_0876, a genome-scale metabolic model of unclassified Oscillospiraceae (metagenomic species pangenome msp_0876): 20 reactions.
The model file names no subsystems; reactions are grouped by the subsystem or pathway that their identifiers have in BiGG, VMH, KEGG or MetaCyc, so a group may be only a fragment of its pathway.

reaction | equation | compartment | EC | gene rule | PMID
L-Arginine carboxy-lyase | L-Arginine + H+ -> CO2 + Agmatine | cytosol | 4.1.1.19 | - | -
N2-Acetyl-L-ornithine amidohydrolase | H2O + N-Acetylornithine -> Acetate + Ornithine | cytosol | 3.5.1.14, 3.5.1.16 | - | -
L-Ornithine carboxy-lyase | Ornithine + H+ -> CO2 + Putrescine | cytosol | 4.1.1.17 | - | -
putrescine:2-oxoglutarate aminotransferase | 2-Oxoglutarate + Putrescine <-> L-Glutamate + 4-Aminobutanal | cytosol | 2.6.1.29, 2.6.1.82 | - | -
ATP:L-glutamate 5-phosphotransferase | ATP + L-Glutamate + H+ <-> ADP + L-Glutamyl 5-phosphate | cytosol | 2.7.2.11 | - | -
L-Glutamate-5-semialdehyde:NADP+ 5-oxidoreductase (phosphorylationg) | NADP + Phosphate + L-Glutamate5-semialdehyde <-> NADPH + L-Glutamyl 5-phosphate | cytosol | 1.2.1.41 | - | -
Acetyl-CoA:L-glutamate N-acetyltransferase | Acetyl-CoA + L-Glutamate -> CoA + H+ + N-Acetyl-L-glutamate | cytosol | 2.3.1.1 | - | -
ATP:N-acetyl-L-glutamate 5-phosphotransferase | ATP + H+ + N-Acetyl-L-glutamate <-> ADP + n-acetylglutamyl-phosphate | cytosol | 2.7.2.8 | - | -
N-Acetyl-L-glutamate-5-semialdehyde:NADP+ 5-oxidoreductase | NADP + Phosphate + 2-Acetamido-5-oxopentanoate <-> NADPH + n-acetylglutamyl-phosphate | cytosol | 1.2.1.38 | - | -
N2-Acetyl-L-ornithine:2-oxoglutarate aminotransferase | 2-Oxoglutarate + N-Acetylornithine <-> L-Glutamate + 2-Acetamido-5-oxopentanoate | cytosol | 2.6.1.11 | - | -
4-aminobutanal:NAD+ 1-oxidoreductase | H2O + NAD + 4-Aminobutanal -> NADH + 2 H+ + GABA | cytosol | 1.2.1.19, 1.2.1.3 | - | -
L-Histidine:4-aminobutanoate ligase (AMP-forming) | ATP + L-Histidine + GABA -> PPi + AMP + Homocarnosine | cytosol | 6.3.2.11 | - | -
Carbamoyl-phosphate:L-ornithine carbamoyltransferase | Ornithine + Carbamoylphosphate -> Phosphate + 2 H+ + Citrulline | cytosol | 2.1.3.3 | - | -
Urea:carbon-dioxide ligase (ADP-forming) | ATP + Urea + H2CO3 -> ADP + Phosphate + H+ + Allophanate | cytosol | 6.3.4.6 | - | -
L-Proline:NAD+ 5-oxidoreductase | NAD + L-Proline <-> NADH + H+ + 1-Pyrroline-5-carboxylate | cytosol | 1.5.1.2 | - | -
L-Proline:NADP+ 5-oxidoreductase | NADP + L-Proline <-> NADPH + H+ + 1-Pyrroline-5-carboxylate | cytosol | 1.5.1.2 | - | -
Creatinine amidohydrolase | H2O + Creatinine -> Creatine | cytosol | 3.5.2.10 | - | -
trans-4-Hydroxy-L-proline:NAD+ 5-oxidoreductase | NAD + trans-4-Hydroxy-L-proline <-> NADH + H+ + 3-Hydroxy-L-1-pyrroline-5-carboxylate | cytosol | 1.5.1.2, 1.5.1.12 | - | -
trans-4-Hydroxy-L-proline:NADP+ 5-oxidoreductase | NADP + trans-4-Hydroxy-L-proline <-> NADPH + H+ + 3-Hydroxy-L-1-pyrroline-5-carboxylate | cytosol | 1.5.1.2, 1.5.1.12 | - | -
carbamoyl-phosphate:N2-acetyl-L-ornithine carbamoyltransferase | Carbamoylphosphate + N-Acetylornithine -> Phosphate + 2 H+ + N-Acetyl-L-citrulline | cytosol | 2.1.3.9 | - | -

Subsystem: Arginine and proline metabolism